AGORA2 Vallitalea guaymasensis L81: genome-scale metabolic model of Vallitalea guaymasensis L81 (version 2.01)
AGORA2 reconstructs the metabolism of human-associated microbes: drafts from KBase/ModelSEED refined with the DEMETER pipeline (Heinken et al. 2023, PMID 36658342).

The model has 1170 reactions, 1081 metabolites and 959 genes. Metabolites by compartment: cytosol 966, extracellular space 115.

Subsystems (reactions, genes):
- Glycerophospholipid metabolism: 154, 31
- Exchange/demand reaction: 124, 121
- Transport, extracellular: 123, 168
- Fatty acid synthesis: 96, 28
- Cell wall biosynthesis: 67, 27
- Nucleotide interconversion: 48, 30
- Glycolysis/gluconeogenesis: 28, 46
- Valine, leucine, and isoleucine metabolism: 25, 22
- Starch and sucrose metabolism: 23, 18
- Pyrimidine synthesis: 23, 23
- Vitamin B12 metabolism: 20, 10
- Folate metabolism: 19, 12
- Ubiquinone and other terpenoid-quinone biosynthesis: 19, 5
- Pentose phosphate pathway: 19, 38
- Peptide metabolism: 18, 5
- Arginine and proline metabolism: 17, 20
- Glycine, serine, alanine, and threonine metabolism: 17, 39
- Pyruvate metabolism: 16, 40
- NAD metabolism: 16, 13
- Methionine and cysteine metabolism: 15, 15
- Histidine metabolism: 14, 16
- Terpenoid backbone biosynthesis: 14, 10
- Aminosugar metabolism: 13, 28
- Pyrimidine catabolism: 13, 9
- Purine catabolism: 11, 14
- Pentose and glucuronate interconversions: 11, 12
- Citric acid cycle: 11, 10
- Purine synthesis: 11, 11
- Phenylalanine metabolism: 11, 15
- Tryptophan metabolism: 10, 12
- CoA synthesis: 10, 7
- Alanine and aspartate metabolism: 10, 13
- Vitamin B2 metabolism: 10, 8
- Fructose and mannose metabolism: 10, 24
- Fatty acid oxidation: 8, 18
- Thiamine metabolism: 8, 12
- Urea cycle: 7, 8
- Galactose metabolism: 7, 21
- Inositol phosphate metabolism: 6, 13
- Lysine metabolism: 6, 7
- Plant polysaccharide degradation: 6, 7
- Reactions with no subsystem: 6, 15
- Glutamate metabolism: 6, 12
- Propanoate metabolism: 5, 23
- Vitamin B6 metabolism: 5, 8
- Beta-alanine metabolism: 4, 2
- Nucleotide salvage pathway: 4, 7
- Biotin metabolism: 4, 8
- Cholesterol metabolism: 4, 4
- Butanoate metabolism: 3, 7
- Glutathione metabolism: 3, 6
- Lipopolysaccharide biosynthesis: 3, 3
- Glyoxylate and dicarboxylate metabolism: 3, 4
- Tyrosine metabolism: 3, 6
- Heme synthesis: 2, 2
- Nucleotide sugar metabolism: 2, 3
- Squalene and cholesterol synthesis: 2, 3
- Unassigned: 2, 4
- ROS detoxification: 2, 2
- Carbon fixation pathways in prokaryotes: 1, 1
- Aminobenzoate degradation: 1, 1
- Methane metabolism: 1, 1
- Benzoate degradation: 1, 1
- tRNA Charging: 1, 1
- Tetrahydrobiopterin metabolism: 1, 1
- Miscellaneous: 1, 0
- Naphthalene degradation: 1, 1
- Oxidative phosphorylation: 1, 1
- Lipoate metabolism: 1, 2
- Biosynthesis of siderophore group nonribosomal peptides: 1, 1
- Selenoamino acid metabolism: 1, 1
- Sulfur metabolism: 1, 2